Organism: Deinococcus psychrotolerans. Proteins placed by automatic annotation (unreviewed entries).

Member: ethanolamine ammonia-lyase (EC 4.3.1.7). Genes: eutB (EHF33_06115, A0A3G8YAG2), eutC (EHF33_06120, A0A3G8YAH9)
  ethanolamine = acetaldehyde + NH4(+) [RHEA:15313]

Pathway: ethanolamine degradation (amine and polyamine degradation) in Deinococcus psychrotolerans.
